Phospholipid metabolism in Sulfitobacter undariae

Class: Lipid metabolism. Proteins placed by automatic annotation (unreviewed entries).

Member: acyl phosphate:glycerol-3-phosphate acyltransferase (EC 2.3.1.275). Genes: plsY (GGR95_000814, A0A7W6E1V0)
  an acyl phosphate + sn-glycerol 3-phosphate = a 1-acyl-sn-glycero-3-phosphate + phosphate [RHEA:34075]
Member: phosphate acyltransferase (EC 2.3.1.274). Genes: plsX (GGR95_001513, A0A7W6E745)
  a fatty acyl-[ACP] + phosphate = an acyl phosphate + holo-[ACP] [RHEA:42292]
